Fatty acid beta-oxidation in Bradyrhizobium daqingense

Class: Lipid metabolism. Proteins placed by automatic annotation (unreviewed entries).

Member: long-chain-acyl-CoA dehydrogenase (EC 1.3.8.8); medium-chain acyl-CoA dehydrogenase (EC 1.3.8.7). Genes: IQ17_04811 (A0A562KZM1)
  a long-chain 2,3-saturated fatty acyl-CoA + oxidized [electron-transfer flavoprotein] + H(+) = a long-chain (2E)-enoyl-CoA + reduced [electron-transfer flavoprotein] [RHEA:17721]
  a medium-chain 2,3-saturated fatty acyl-CoA + oxidized [electron-transfer flavoprotein] + H(+) = a medium-chain (2E)-enoyl-CoA + reduced [electron-transfer flavoprotein] [RHEA:14477]
Member: 3-hydroxyacyl-CoA dehydrogenase (EC 1.1.1.35). Genes: IQ17_04809 (A0A562KZV8), IQ17_02302 (A0A562LH35), IQ17_02476 (A0A562LHK0)
  a (3S)-3-hydroxyacyl-CoA + NAD(+) = a 3-oxoacyl-CoA + NADH + H(+) [RHEA:22432]
Other members. Genes: IQ17_02453 (A0A562LHI0), IQ17_00361 (A0A562LU88)
